formaldehyde assimilation III (dihydroxyacetone cycle) in Roseitalea porphyridii
Subsystem of Roseitalea-porphyridii (paromita98/RECONSTRUCTION-OF-GENOME-SCALE-METABOLIC-MODEL), a genome-scale metabolic model of Roseitalea porphyridii. It holds 27 reactions and 10 genes.

reaction | equation | compartment | EC | gene rule | PMID
rxn00549_c0: D-Fructose-1,6-bisphosphate 1-phosphohydrolase | H2O + D-fructose-1,6-bisphosphate => Phosphate + D-fructose-6-phosphate | cytosol | 3.1.3.11 | NZ_CP036532_1_2000403_1999471 | -
rxn00785_c0: D-Fructose 6-phosphate:D-glyceraldehyde-3-phosphate glycolaldehyde transferase | D-fructose-6-phosphate + Glyceraldehyde3-phosphate <=> D-Xylulose5-phosphate + D-Erythrose4-phosphate | cytosol | 2.2.1.1 | NZ_CP036532_1_2956097_2954160 | -
rxn01048_c0: D-Xylulose-5-phosphate:formaldehyde glycolaldehydetransferase | Formaldehyde + D-Xylulose5-phosphate => Glycerone + Glyceraldehyde3-phosphate | cytosol | 2.2.1.3 | NZ_CP036532_1_2956094_2954136 | -
rxn00747_c0: D-glyceraldehyde-3-phosphate aldose-ketose-isomerase | Glyceraldehyde3-phosphate <=> Glycerone-phosphate | cytosol | 5.3.1.1 | NZ_CP036532_1_1957552_1956806 | -
rxn00786_c0: D-fructose-1,6-bisphosphate D-glyceraldehyde-3-phosphate-lyase (glycerone-phosphate-forming) | D-fructose-1,6-bisphosphate <=> Glycerone-phosphate + Glyceraldehyde3-phosphate | cytosol | 4.1.2.13, 4.1.2.7 | NZ_CP036532_1_2950601_2949609 | -
rxn01334_c0: Sedoheptulose 1,7-bisphosphate D-glyceraldehyde-3-phosphate-lyase | Sedoheptulose 1,7-bisphosphate <=> Glycerone-phosphate + D-Erythrose4-phosphate | cytosol | 4.1.2.13, 4.1.2.7 | NZ_CP036532_1_2950601_2949609 | -
rxn01870_c0: D-Fructose 1-phosphate D-glyceraldehyde-3-phosphate-lyase | D-fructose-1-phosphate <=> Glycerone-phosphate + D-Glyceraldehyde | cytosol | 4.1.2.13, 4.1.2.7 | NZ_CP036532_1_2950601_2949609 | -
rxn15116_c0: beta-D-fructose-1,6-bisphosphate D-glyceraldehyde-3-phosphate-lyase (glycerone-phosphate-forming) | 1,6-di-O-phosphonato-beta-D-fructofuranose <=> Glycerone-phosphate + Glyceraldehyde3-phosphate | cytosol | 4.1.2.13, 4.1.2.7 | NZ_CP036532_1_2950601_2949609 | -
rxn00781_c0: D-Glyceraldehyde-3-phosphate:NAD+ oxidoreductase(phosphorylating) | Phosphate + NAD + Glyceraldehyde3-phosphate <=> H+ + NADH + 1,3-Bisphospho-D-glycerate | cytosol | 1.2.1.12 | NZ_CP036532_1_2954053_2953058 | -
rxn01100_c0: ATP:3-phospho-D-glycerate 1-phosphotransferase | 3-Phosphoglycerate + ATP <=> ADP + 1,3-Bisphospho-D-glycerate | cytosol | 2.7.2.3 | NZ_CP036532_1_2951948_2950764 | -
rxn01200_c0: Sedoheptulose-7-phosphate:D-glyceraldehyde-3-phosphate glycolaldehyde transferase | Glyceraldehyde3-phosphate + Sedoheptulose7-phosphate <=> ribose-5-phosphate + D-Xylulose5-phosphate | cytosol | 2.2.1.1 | NZ_CP036532_1_2956097_2954160 | -
rxn00777_c0: D-ribose-5-phosphate aldose-ketose-isomerase | ribose-5-phosphate <=> D-Ribulose5-phosphate | cytosol | 5.3.1.6 | - | -
rxn01116_c0: D-Ribulose-5-phosphate 3-epimerase | D-Ribulose5-phosphate <=> D-Xylulose5-phosphate | cytosol | 5.1.3.1 | NZ_CP036532_1_2111426_2112076 | -
rxn04676_c0: D-xylulose-5-phosphate:thiamin diphosphate glycolaldehydetransferase | TPP + D-Xylulose5-phosphate <=> Glyceraldehyde3-phosphate + 2-(1,2-Dihydroxyethyl)-TPP | cytosol | 2.2.1.1 | NZ_CP036532_1_2956097_2954160 | -
rxn01333_c0: sedoheptulose-7-phosphate:D-glyceraldehyde-3-phosphate glyceronetransferase | Glyceraldehyde3-phosphate + Sedoheptulose7-phosphate <=> D-fructose-6-phosphate + D-Erythrose4-phosphate | cytosol | 2.2.1.2 | NZ_CP036532_1_3389659_3390306 | -
rxn15271_c0: beta-D-Fructose 6-phosphate:D-glyceraldehyde-3-phosphate glycolaldehyde transferase | Glyceraldehyde3-phosphate + 6-O-phosphonato-beta-D-fructofuranose <=> D-Xylulose5-phosphate + D-Erythrose4-phosphate | cytosol | 2.2.1.1 | NZ_CP036532_1_2956097_2954160 | -
rxn15228_c0: Sedoheptulose-7-phosphate:D-glyceraldehyde-3-phosphate glycolaldehyde transferase | Glyceraldehyde3-phosphate + Sedoheptulose7-phosphate <=> D-Xylulose5-phosphate + alpha-D-Ribose 5-phosphate | cytosol | 2.2.1.1 | NZ_CP036532_1_2956097_2954160 | -
rxn15114_c0: D-ribose-5-phosphate aldose-ketose-isomerase | alpha-D-Ribose 5-phosphate <=> D-Ribulose5-phosphate | cytosol | 5.3.1.6 | - | -
rxn15630_c0: sedoheptulose-7-phosphate:D-glyceraldehyde-3-phosphate glycolaldehydetransferase | Aminofructose 6-phosphate + alpha-D-Ribose 5-phosphate <=> Sedoheptulose7-phosphate + Iminoerythrose 4-phosphate | cytosol | 2.2.1.1 | NZ_CP036532_1_2956097_2954160 | -
rxn04443_c0: sedoheptulose-7-phosphate:D-glyceraldehyde-3-phosphate glycolaldehydetransferase | ribose-5-phosphate + Aminofructose 6-phosphate <=> Sedoheptulose7-phosphate + Iminoerythrose 4-phosphate | cytosol | 2.2.1.1 | NZ_CP036532_1_2956097_2954160 | -
rxn04678_c0: D-Sedoheptulose-7-phosphate:thiamin diphosphate glycolaldehydetransferase | TPP + Sedoheptulose7-phosphate <=> ribose-5-phosphate + 2-(1,2-Dihydroxyethyl)-TPP | cytosol | 2.2.1.1 | NZ_CP036532_1_2956097_2954160 | -
rxn04677_c0: alpha,beta-Dihydroxyethyl-TPP:formaldehyde glycolaldehydetransferase | Formaldehyde + 2-(1,2-Dihydroxyethyl)-TPP => TPP + Glycerone | cytosol | 2.2.1.3 | NZ_CP036532_1_2956094_2954136 | -
rxn15640_c0: D-Sedoheptulose-7-phosphate:thiamin diphosphate glycolaldehydetransferase | TPP + Sedoheptulose7-phosphate <=> 2-(1,2-Dihydroxyethyl)-TPP + alpha-D-Ribose 5-phosphate | cytosol | 2.2.1.1 | NZ_CP036532_1_2956097_2954160 | -
rxn00744_c0: ATP:glycerone phosphotransferase | ATP + Glycerone => H+ + ADP + Glycerone-phosphate | cytosol | 2.7.1.29 | NZ_CP036532_1_2212227_2210626 | -
rxn15494_c0: beta-D-Fructose 1,6-bisphosphate 1-phosphohydrolase | H2O + 1,6-di-O-phosphonato-beta-D-fructofuranose => Phosphate + 6-O-phosphonato-beta-D-fructofuranose | cytosol | 3.1.3.11 | NZ_CP036532_1_2000403_1999471 | -
rxn33589_c0: Fructose-bisphosphatase | H2O + 1,6-di-O-phosphonato-beta-D-fructofuranose => Phosphate + D-fructose-6-phosphate | cytosol | 3.1.3.11 | NZ_CP036532_1_2000403_1999471 | -
rxn33862_c0: Ribulose Phosphate 3 Epimerase | L-ribulose-5-phosphate <=> L-Xylulose 5-phosphate | cytosol | 5.1.3.1 | NZ_CP036532_1_2111426_2112076 | -

Genes: NZ_CP036532_1_2000403_1999471, NZ_CP036532_1_2212227_2210626, NZ_CP036532_1_1957552_1956806, NZ_CP036532_1_2954053_2953058, NZ_CP036532_1_2956097_2954160, NZ_CP036532_1_2950601_2949609, NZ_CP036532_1_2956094_2954136, NZ_CP036532_1_2951948_2950764, NZ_CP036532_1_2111426_2112076, NZ_CP036532_1_3389659_3390306